# RNA processing > organelle machinery > pre-mRNA splicing > mitochondrial RNA splicing > group-II intron splicing > type-II splicing factor (nMAT3/4)

Organism: Cenchrus purpureus
Source: MapMan bin assignment (PLAZA 5.0)

Genes assigned to this bin (4):
GWHGAORA029232 GWHGAORA029384 GWHGAORA057090 GWHGAORA057233

Identifier: 16.11.4.2.1.3
Parent bin: RNA processing > organelle machinery > pre-mRNA splicing > mitochondrial RNA splicing > group-II intron splicing
